EMBL GEMs Clostridium intestinale URNW: Glycolysis
Organism: Clostridium intestinale URNW
3 reactions and 2 genes.
The model file names no subsystems; reactions are grouped by the subsystem or pathway that their identifiers have in BiGG, VMH, KEGG or MetaCyc, so a group may be only a fragment of its pathway.

1. Dehydrogluconokinase, EC 2.7.1.13
   ATP + 2 H+ + 2-Dehydro-D-gluconate → ADP + 6-Phospho-2-dehydro-D-gluconate  (cytosol)
   Genes: WP_021803323.1

2. Phosphogluconate 2 dehydrogenase, EC 1.1.1.43
   Nicotinamide adenine dinucleotide phosphate - reduced + 6-Phospho-2-dehydro-D-gluconate ⇌ 6-Phospho-D-gluconate + 2 H+ + Nicotinamide adenine dinucleotide phosphate  (cytosol)
   Genes: WP_021804101.1

3. GADktpp, EC 1.1.99.3
   Flavin adenine dinucleotide oxidized [cytosol] + D-Gluconate [periplasm] ⇌ Flavin adenine dinucleotide reduced [cytosol] + 2-Dehydro-D-gluconate [periplasm]

Genes: WP_021803323.1, WP_021804101.1